L-leucine biosynthesis in Tepidanaerobacter syntrophicus

Class: Amino-acid biosynthesis. Proteins placed by automatic annotation (unreviewed entries).

Sub-pathway: L-leucine from 3-methyl-2-oxobutanoate
Step 1 of 4: 2-isopropylmalate synthase (EC 2.3.3.13). Genes: leuA (TSYNT_5270, A0A0U9HE83)
  3-methyl-2-oxobutanoate + acetyl-CoA + H2O = (2S)-2-isopropylmalate + CoA + H(+) [RHEA:21524]
Step 2 of 4: 3-isopropylmalate dehydratase (EC 4.2.1.33). Genes: leuD (TSYNT_5268, A0A0U9HCC7), leuC (TSYNT_5269, A0A0U9HCU0)
  (2R,3S)-3-isopropylmalate = (2S)-2-isopropylmalate [RHEA:32287]
Step 3 of 4: 3-isopropylmalate dehydrogenase (EC 1.1.1.85). Genes: leuB (TSYNT_5267, A0A0U9I379)
  (2R,3S)-3-isopropylmalate + NAD(+) = 4-methyl-2-oxopentanoate + CO2 + NADH [RHEA:32271]
Step 4 of 4: branched-chain-amino-acid transaminase (EC 2.6.1.42). Genes: ilvE (TSYNT_5264, A0A0U9HCB8)
  L-isoleucine + 2-oxoglutarate = (S)-3-methyl-2-oxopentanoate + L-glutamate [RHEA:24801]
  L-valine + 2-oxoglutarate = 3-methyl-2-oxobutanoate + L-glutamate [RHEA:24813]
  L-leucine + 2-oxoglutarate = 4-methyl-2-oxopentanoate + L-glutamate [RHEA:18321]
